Leucodelphinidin biosynthesis

Organism: Brassica rapa
Source: Plant Reactome R-BRA-1119322; GO: obsolete leucoanthocyanidin biosynthetic process (GO:0051557)

Inferred computationally, by protein orthology, from the curated rice pathway; names of forms and residue numbers follow that pathway's proteins.

Parent pathway: Secondary metabolism

Steps (the source gives no order):

Reaction 1: eriodictyol+O2+alpha-ketoglutarate->dihydroquercetin+CO2+succinate
Reaction: eriodictyol + O2 + 2OG -> dihydroquercetin + CO2 + SUCCA
Takes place in: cytosol
Catalysed by: Homologues of Flavanone-3-hydroxylase, putative (LOC_Os04g56700.1), flavanone 3-dioxygenase activity (EC 1.14.11.9)
Where:
  2OG = 2-oxoglutarate(2-)
  dihydroquercetin = (+)-taxifolin
  SUCCA = succinate(2-)
  Homologues of Flavanone-3-hydroxylase, putative (LOC_Os04g56700.1) = any of A04g501440.1_BraROA, A09p056490.1_BraROA, A03p051630.1_BraROA

Reaction 2: dihydrokaempferol + NADPH + H+ + O2 -> dihydroquercetin + NADP+ + H2O
Reaction: dihydrokaempferol + NADPH + H+ + O2 -> dihydroquercetin + NADP+ + H2O
Takes place in: cytosol
Catalysed by: A10p035750.1_BraROA, flavonoid 3'-monooxygenase activity (EC 1.14.14.82)

Genes (4): A03p051630.1_BraROA, A04g501440.1_BraROA, A09p056490.1_BraROA, A10p035750.1_BraROA